A KEGG organism pathway
Organism: Enterobacter huaxiensis (Prokaryotes > Bacteria > Enterobacteria > Enterobacter)
Genes are placed on KEGG's reference pathway by orthology. The organism may not use every step.

Reaction sequence 1:
(1) Phosphoenolpyruvate + D-Erythrose 4-phosphate => 2-Dehydro-3-deoxy-D-arabino-heptonate 7-phosphate. Phosphoenolpyruvate + D-Erythrose 4-phosphate + H2O <=> 2-Dehydro-3-deoxy-D-arabino-heptonate 7-phosphate + Orthophosphate (R01826, EC 2.5.1.54). Catalysed by 3-deoxy-7-phosphoheptulonate synthase: aroF (D5067_0005910), aroH (D5067_0013470), aroG (D5067_0016155).
(2) 2-Dehydro-3-deoxy-D-arabino-heptonate 7-phosphate => 3-Dehydroquinate. 2-Dehydro-3-deoxy-D-arabino-heptonate 7-phosphate <=> 3-Dehydroquinate + Orthophosphate (R03083, EC 4.2.3.4). Catalysed by 3-dehydroquinate synthase: aroB (D5067_0001760).
(3) 3-Dehydroquinate <=> 3-Dehydroshikimate. 3-Dehydroquinate <=> 3-Dehydroshikimate + H2O (R03084, EC 4.2.1.10). Catalysed by 3-dehydroquinate dehydratase II: aroQ (D5067_0002340).
(4) 3-Dehydroshikimate <=> Shikimate. Shikimate + NADP+ <=> 3-Dehydroshikimate + NADPH + H+ (R02413, EC 1.1.1.25). Catalysed by shikimate dehydrogenase: aroE (D5067_0002205).
(5) Shikimate => Shikimate 3-phosphate. ATP + Shikimate <=> ADP + Shikimate 3-phosphate (R02412, EC 2.7.1.71). Catalysed by shikimate kinase: aroK (D5067_0001755), aroL (D5067_0018035).
(6) Shikimate 3-phosphate <=> 5-O-(1-Carboxyvinyl)-3-phosphoshikimate. Phosphoenolpyruvate + Shikimate 3-phosphate <=> Orthophosphate + 5-O-(1-Carboxyvinyl)-3-phosphoshikimate (R03460, EC 2.5.1.19). Catalysed by 3-phosphoshikimate 1-carboxyvinyltransferase: aroA (D5067_0015195).
(7) 5-O-(1-Carboxyvinyl)-3-phosphoshikimate => Chorismate. 5-O-(1-Carboxyvinyl)-3-phosphoshikimate <=> Chorismate + Orthophosphate (R01714, EC 4.2.3.5). Catalysed by chorismate synthase: aroC (D5067_0007045).

Reaction sequence 2:
(1) Chorismate => Anthranilate. Chorismate + Ammonia <=> Anthranilate + Pyruvate + H2O (R00985, EC 4.1.3.27). Catalysed by anthranilate synthase component I: D5067_0010305; anthranilate synthase/phosphoribosyltransferase: trpD (D5067_0010300). Alternatively: Chorismate + L-Glutamine <=> Anthranilate + Pyruvate + L-Glutamate (R00986, EC 4.1.3.27). Catalysed by anthranilate synthase component I: D5067_0010305; anthranilate synthase/phosphoribosyltransferase: trpD.
(2) Anthranilate <=> N-(5-Phospho-D-ribosyl)anthranilate. N-(5-Phospho-D-ribosyl)anthranilate + Diphosphate <=> Anthranilate + 5-Phospho-alpha-D-ribose 1-diphosphate (R01073, EC 2.4.2.18). Catalysed by anthranilate synthase/phosphoribosyltransferase: trpD.
(3) N-(5-Phospho-D-ribosyl)anthranilate <=> 1-(2-Carboxyphenylamino)-1-deoxy-D-ribulose 5-phosphate (R03509, EC 5.3.1.24). Catalysed by indole-3-glycerol phosphate synthase / phosphoribosylanthranilate isomerase: trpCF (D5067_0010295).
(4) 1-(2-Carboxyphenylamino)-1-deoxy-D-ribulose 5-phosphate <=> Indoleglycerol phosphate. 1-(2-Carboxyphenylamino)-1-deoxy-D-ribulose 5-phosphate <=> Indoleglycerol phosphate + CO2 + H2O (R03508, EC 4.1.1.48). Catalysed by indole-3-glycerol phosphate synthase / phosphoribosylanthranilate isomerase: trpCF.
(5) Indoleglycerol phosphate <=> L-Tryptophan. L-Serine + Indoleglycerol phosphate <=> L-Tryptophan + D-Glyceraldehyde 3-phosphate + H2O (R02722, EC 4.2.1.20). Catalysed by tryptophan synthase alpha chain: trpA (D5067_0010285); tryptophan synthase beta chain: trpB (D5067_0010290).

Reaction sequence 3:
(1) Chorismate <=> Prephenate (R01715, EC 5.4.99.5). Catalysed by chorismate mutase / prephenate dehydratase: pheA (D5067_0005925); chorismate mutase / prephenate dehydrogenase: tyrA (D5067_0005915).
(2) Prephenate => Phenylpyruvate. Prephenate <=> Phenylpyruvate + H2O + CO2 (R01373, EC 4.2.1.51). Catalysed by chorismate mutase / prephenate dehydratase: pheA.
(3) Phenylpyruvate <=> L-Phenylalanine. L-Phenylalanine + 2-Oxoglutarate <=> Phenylpyruvate + L-Glutamate (R00694, EC 2.6.1.1, 2.6.1.57, 2.6.1.9). Catalysed by aspartate aminotransferase: D5067_0015100; histidinol-phosphate aminotransferase: hisC (D5067_0008530); aromatic-amino-acid transaminase: D5067_0021780.

Reaction sequence 4:
(1) Chorismate <=> Prephenate. Reaction R01715 (pheA, tyrA), as in step 1 of reaction sequence 3.
(2) Prephenate <=> 3-(4-Hydroxyphenyl)pyruvate. Prephenate + NAD+ <=> 3-(4-Hydroxyphenyl)pyruvate + CO2 + NADH + H+ (R01728, EC 1.3.1.12). Catalysed by chorismate mutase / prephenate dehydrogenase: tyrA.
(3) 3-(4-Hydroxyphenyl)pyruvate <=> L-Tyrosine. L-Tyrosine + 2-Oxoglutarate <=> 3-(4-Hydroxyphenyl)pyruvate + L-Glutamate (R00734, EC 2.6.1.1, 2.6.1.57, 2.6.1.9). Catalysed by aspartate aminotransferase: D5067_0015100; histidinol-phosphate aminotransferase: hisC; aromatic-amino-acid transaminase: D5067_0021780.

Further reactions:
Prephenate => L-Arogenate. Oxaloacetate + L-Arogenate <=> L-Aspartate + Prephenate (R01731, EC 2.6.1.57). Catalysed by aromatic-amino-acid transaminase: D5067_0021780.
L-Arogenate => L-Phenylalanine. L-Arogenate <=> L-Phenylalanine + H2O + CO2 (R00691, EC 4.2.1.51). Catalysed by chorismate mutase / prephenate dehydratase: pheA.
Shikimate <=> 3-Dehydroshikimate. Shikimate + PQQ <=> 3-Dehydroshikimate + PQQH2 (R02415, EC 1.1.5.8). Catalysed by quinate dehydrogenase (quinone): D5067_0012080.
Indoleglycerol phosphate <=> Indole. Indoleglycerol phosphate <=> Indole + D-Glyceraldehyde 3-phosphate (R02340, EC 4.2.1.20). Catalysed by tryptophan synthase alpha chain: trpA; tryptophan synthase beta chain: trpB.
Indole => L-Tryptophan. L-Serine + Indole <=> L-Tryptophan + H2O (R00674, EC 4.2.1.20). Catalysed by tryptophan synthase alpha chain: trpA; tryptophan synthase beta chain: trpB.
Quinate <=> 3-Dehydroquinate. Quinate + PQQ <=> PQQH2 + 3-Dehydroquinate (R01873, EC 1.1.5.8). Catalysed by quinate dehydrogenase (quinone): D5067_0012080.

Compounds on the reference map, across all species:
Phosphoenolpyruvate; L-Tryptophan; L-Phenylalanine; L-Tyrosine; Anthranilate; 5-Phospho-alpha-D-ribose 1-diphosphate; Phenylpyruvate; 3,4-Dihydroxybenzoate; Chorismate; Prephenate; D-Erythrose 4-phosphate; Quinate; D-Fructose 1,6-bisphosphate; L-Aspartate 4-semialdehyde; Indole; Shikimate; 3-Hydroxybenzoate; L-Arogenate; 3-Dehydroquinate; D-Fructose 1-phosphate; 3-(4-Hydroxyphenyl)pyruvate; 5-O-(1-Carboxyvinyl)-3-phosphoshikimate; 1-(2-Carboxyphenylamino)-1-deoxy-D-ribulose 5-phosphate; 3-Dehydroshikimate; Shikimate 3-phosphate; Indoleglycerol phosphate; N-(5-Phospho-D-ribosyl)anthranilate; 2-Dehydro-3-deoxy-D-arabino-heptonate 7-phosphate; 6-Deoxy-5-ketofructose 1-phosphate; 2-Amino-3,7-dideoxy-D-threo-hept-6-ulosonic acid; L-Homophenylalanine; 2-Oxo-4-phenylbutyric acid; 2-Benzylmalic acid; 3-Benzylmalic acid; (4R,5R)-4,5-Dihydroxycyclohexa-1(6),2-diene-1-carboxylate

Name of this pathway: Phenylalanine, tyrosine and tryptophan biosynthesis - Enterobacter huaxiensis
KEGG pathway ehu00400
Class: Metabolism > Amino acid metabolism

Modules complete in this genome:
Shikimate pathway, phosphoenolpyruvate + erythrose-4P => chorismate (M00022)
Tryptophan biosynthesis, chorismate => tryptophan (M00023)
Phenylalanine biosynthesis, chorismate => phenylpyruvate => phenylalanine (M00024)
Tyrosine biosynthesis, chorismate => HPP => tyrosine (M00025)

Related pathways:
Glycolysis / Gluconeogenesis; Pentose phosphate pathway; Ubiquinone and other terpenoid-quinone biosynthesis; Tyrosine metabolism; Phenylalanine metabolism; Benzoate degradation; Tryptophan metabolism; Carbon fixation by Calvin cycle; Folate biosynthesis; Biosynthesis of siderophore group nonribosomal peptides
